NAD biosynthesis in Humibacter BT305

Genome GCA_003347035.1 (Actinomycetota); 7 of 9 orthologous groups present.

- NadB, Aspartate oxidase (COG0029; EC 1.4.3.16): DVJ78_04420 (AXH34754.1, 548 aa)
- NadA, Quinolinate synthase (COG0379; EC 2.5.1.72): DVJ78_04415 (AXH34753.1, 436 aa)
- NadC, Nicotinate-nucleotide pyrophosphorylase (COG0157; EC 2.4.2.19): DVJ78_04425 (AXH34755.1, 285 aa)
- PncB, Nicotinate phosphoribosyltransferase (COG1488; EC 6.3.4.21): DVJ78_10220 (AXH35729.1, 432 aa)
- NadD, Nicotinate mononucleotide adenylyltransferase (COG1057; EC 2.7.7.18): DVJ78_13130 (AXH36238.1, 197 aa)
- NadE, NAD+ synthase (COG0171; EC 6.3.1.5): DVJ78_05985 (AXH35024.1, 274 aa)
- PncC, Nicotinamide mononucleotide deamidase (COG1546; EC 3.5.1.42): DVJ78_14095 (AXH36397.1, 160 aa)
Not found in this genome: NadR (COG1056), NadR3 (COG3172)
